D-alanine biosynthesis in Pedobacter suwonensis

Class: Amino-acid biosynthesis. Proteins placed by automatic annotation (unreviewed entries).

Sub-pathway: D-alanine from L-alanine
Step 1 of 1: alanine racemase (EC 5.1.1.1). Genes: SAMN04488511_10239 (A0A1I0SLE9)
  L-alanine = D-alanine [RHEA:20249]
